Integrated stress response (ISR) signaling pathway - Kozakia baliensis
KEGG pathway kba04156
Organism: Kozakia baliensis (Prokaryotes > Bacteria > Alphaproteobacteria > Kozakia)
Projected from a reference pathway through KEGG orthologs, so not all of it need apply to this organism.
Only part of this genome's gene assignments is listed here.
Class: Cellular Processes > Cell growth and death

Genes:
- dnaK (A0U89_13275): molecular chaperone DnaK [K04043]
- groEL (A0U89_03810): molecular chaperone GroEL [K04077; EC 5.6.1.7]
- A0U89_00410: molecular chaperone HtpG [K04079]
